Nitrospiraceae bacterium isolate NOB01 (Dengtongchu/Genome-metabolic-model): Glycerophospholipid metabolism
Organism: Nitrospiraceae bacterium
106 reactions and 14 genes.
The model file names no subsystems; reactions are grouped by the subsystem or pathway that their identifiers have in BiGG, VMH, KEGG or MetaCyc, so a group may be only a fragment of its pathway.

reaction | equation | compartment | EC | gene rule | PMID
2-acyl-glycerophospho-ethanolamine acyltransferase (n-C14:0) | 2-Acyl-sn-glycero-3-phosphoethanolamine (n-C14:0) + ATP + Tetradecanoate (n-C14:0) -> AMP + Phosphatidylethanolamine (ditetradecanoyl, n-C14:0) + Diphosphate | cytosol | - | MEX5215106_1 | -
2-acyl-glycerophospho-ethanolamine acyltransferase (n-C16:0) | 2-Acyl-sn-glycero-3-phosphoethanolamine (n-C16:0) + ATP + Hexadecanoate (n-C16:0) -> AMP + Phosphatidylethanolamine (dihexadecanoyl, n-C16:0) + Diphosphate | cytosol | 2.3.1.40 | MEX5215106_1 | -
2-acyl-glycerophospho-ethanolamine acyltransferase (n-C18:0) | 2-Acyl-sn-glycero-3-phosphoethanolamine (n-C18:0) + ATP + Octadecanoate (n-C18:0) -> AMP + Phosphatidylethanolamine (dioctadecanoyl, n-C18:0) + Diphosphate | cytosol | 2.3.1.40 | MEX5215106_1 | -
2-acyl-glycerophospho-ethanolamine acyltransferase (n-C18:1) | 2-Acyl-sn-glycero-3-phosphoethanolamine (n-C18:1) + ATP + Octadecenoate (n-C18:1) -> AMP + Phosphatidylethanolamine (dioctadec-11-enoyl, n-C18:1) + Diphosphate | cytosol | - | MEX5215106_1 | -
2-acyl-glycerophospho-glycerol acyltransferase (n-C14:0) | 2-Acyl-sn-glycero-3-phosphoglycerol (n-C14:0) + ATP + Tetradecanoate (n-C14:0) -> AMP + Phosphatidylglycerol (ditetradecanoyl, n-C14:0) + Diphosphate | cytosol | - | MEX5215106_1 | -
2-acyl-glycerophospho-glycerol acyltransferase (n-C16:0) | 2-Acyl-sn-glycero-3-phosphoglycerol (n-C16:0) + ATP + Hexadecanoate (n-C16:0) -> AMP + Phosphatidylglycerol (dihexadecanoyl, n-C16:0) + Diphosphate | cytosol | - | MEX5215106_1 | -
Cardiolipin synthase (n-C16:0) | 2 Phosphatidylglycerol (dihexadecanoyl, n-C16:0) <-> Cardiolipin (tetrahexadecanoyl, n-C16:0) + Glycerol | cytosol | - | - | -
CLS | CDP-1,2-dihexadecanoylglycerol + Phosphatidylglycerol (dihexadecanoyl, n-C16:0) <-> Cardiolipin (tetrahexadecanoyl, n-C16:0) + CMP + H+ | cytosol | - | - | -
2-acyl-glycerophospho-glycerol acyltransferase (n-C18:0) | 2-Acyl-sn-glycero-3-phosphoglycerol (n-C18:0) + ATP + Octadecanoate (n-C18:0) -> AMP + Phosphatidylglycerol (dioctadecanoyl, n-C18:0) + Diphosphate | cytosol | - | MEX5215106_1 | -
2-acyl-glycerophospho-glycerol acyltransferase (n-C18:1) | 2-Acyl-sn-glycero-3-phosphoglycerol (n-C18:1) + ATP + Octadecenoate (n-C18:1) -> AMP + Phosphatidylglycerol (dioctadec-11-enoyl, n-C18:1) + Diphosphate | cytosol | - | MEX5215106_1 | -
Acyl-(acyl carrier protein):phosphate acyltransferase (C12:0) | Dodecanoyl-ACP (n-C12:0ACP) + H+ + Phosphate -> Acyl carrier protein + Dodecanoly-phosphate (n-C12:0) | cytosol | - | MEX5214110_1 or MEX5216000_1 | -
Acyl-phosphate:glycerol-3-phosphate acyltransferase (C12:0) | Dodecanoly-phosphate (n-C12:0) + Glycerol 3-phosphate -> 1-dodecanoyl-sn-glycerol 3-phosphate + H+ + Phosphate | cytosol | - | MEX5213506_1 | -
1-tetradecanoyl-sn-glycerol 3-phosphate O-acyltransferase (n-C12:0) | 1-dodecanoyl-sn-glycerol 3-phosphate + Dodecanoyl-ACP (n-C12:0ACP) -> Acyl carrier protein + 1,2-didodecanoyl-sn-glycerol 3-phosphate | cytosol | 2.3.1.51 | - | -
CDP-diacylglycerol synthetase (n-C12:0) | CTP + H+ + 1,2-didodecanoyl-sn-glycerol 3-phosphate -> CDP-1,2-didodecanoylglycerol + Diphosphate | cytosol | 2.7.7.41 | MEX5215724_1 | -
Phosphatidylglycerol synthase (n-C12:0) | CDP-1,2-didodecanoylglycerol + Glycerol 3-phosphate -> CMP + H+ + Phosphatidylglycerophosphate (didodecanoyl, n-C12:0) | cytosol | 2.7.8.5 | MEX5213505_1 or MEX5215639_1 | -
Phosphatidylserine syntase (n-C12:0) | CDP-1,2-didodecanoylglycerol + L-Serine -> CMP + H+ + Phosphatidylserine (didodecanoyl, n-C12:0) | cytosol | 2.7.8.8 | MEX5213103_1 | -
Phosphatidylserine decarboxylase (n-C12:0) | H+ + Phosphatidylserine (didodecanoyl, n-C12:0) -> CO2 + Phosphatidylethanolamine (didodecanoyl, n-C12:0) | cytosol | 4.1.1.65 | MEX5213104_1 | -
Acylphosphatase (C12:0) | Dodecanoly-phosphate (n-C12:0) + H2O -> Dodecanoate (n-C12:0) + 2 H+ + Phosphate | cytosol | - | MEX5212704_1 | -
2-acyl-glycerophospho-ethanolamine acyltransferase (n-C12:0) | 2-Acyl-sn-glycero-3-phosphoethanolamine (n-C12:0) + ATP + Dodecanoate (n-C12:0) -> AMP + Phosphatidylethanolamine (didodecanoyl, n-C12:0) + Diphosphate | cytosol | - | MEX5215106_1 | -
2-acyl-glycerophospho-glycerol acyltransferase (n-C12:0) | 2-Acyl-sn-glycero-3-phosphoglycerol (n-C12:0) + ATP + Dodecanoate (n-C12:0) -> AMP + Phosphatidylglycerol (didodecanoyl, n-C12:0) + Diphosphate | cytosol | - | MEX5215106_1 | -
Acyl-(acyl carrier protein):phosphate acyltransferase (C14:1) | H+ + Phosphate + Cis-tetradec-7-enoyl-[acyl-carrier protein] (n-C14:1) -> Acyl carrier protein + Tetradecanoyl-phosphate (n-C14:1) | cytosol | - | MEX5214110_1 or MEX5216000_1 | -
Acyl-phosphate:glycerol-3-phosphate acyltransferase (C14:1) | Glycerol 3-phosphate + Tetradecanoyl-phosphate (n-C14:1) -> 1-tetradec-7-enoyl-sn-glycerol 3-phosphate + H+ + Phosphate | cytosol | - | MEX5213506_1 | -
1-tetradec-7-enoyl-sn-glycerol 3-phosphate O-acyltransferase (n-C14:1) | 1-tetradec-7-enoyl-sn-glycerol 3-phosphate + Cis-tetradec-7-enoyl-[acyl-carrier protein] (n-C14:1) -> Acyl carrier protein + 1,2-ditetradec-7-enoyl-sn-glycerol 3-phosphate | cytosol | 2.3.1.51 | - | -
CDP-diacylglycerol synthetase (n-C14:1) | CTP + H+ + 1,2-ditetradec-7-enoyl-sn-glycerol 3-phosphate -> CDP-1,2-ditetradec-7-enoylglycerol + Diphosphate | cytosol | 2.7.7.41 | MEX5215724_1 | -
Phosphatidylglycerol synthase (n-C14:1) | CDP-1,2-ditetradec-7-enoylglycerol + Glycerol 3-phosphate -> CMP + H+ + Phosphatidylglycerophosphate (ditetradec-7-enoyl, n-C14:1) | cytosol | - | MEX5213505_1 or MEX5215639_1 | -
Phosphatidylserine syntase (n-C14:1) | CDP-1,2-ditetradec-7-enoylglycerol + L-Serine -> CMP + H+ + Phosphatidylserine (ditetradec-7-enoyl, n-C14:1) | cytosol | - | MEX5213103_1 | -
Phosphatidylserine decarboxylase (n-C14:1) | H+ + Phosphatidylserine (ditetradec-7-enoyl, n-C14:1) -> CO2 + Phosphatidylethanolamine (ditetradec-7-enoyl, n-C14:1) | cytosol | - | MEX5213104_1 | -
Acylphosphatase (C14:1) | H2O + Tetradecanoyl-phosphate (n-C14:1) -> 2 H+ + Phosphate + Tetradecenoate (n-C14:1) | cytosol | - | MEX5212704_1 | -
2-acyl-glycerophospho-ethanolamine acyltransferase (n-C14:1) | 2-Acyl-sn-glycero-3-phosphoethanolamine (n-C14:1) + ATP + Tetradecenoate (n-C14:1) -> AMP + Phosphatidylethanolamine (ditetradec-7-enoyl, n-C14:1) + Diphosphate | cytosol | - | MEX5215106_1 | -
2-acyl-glycerophospho-glycerol acyltransferase (n-C14:1) | 2-Acyl-sn-glycero-3-phosphoglycerol (n-C14:1) + ATP + Tetradecenoate (n-C14:1) -> AMP + Phosphatidylglycerol (ditetradec-7-enoyl, n-C14:1) + Diphosphate | cytosol | - | MEX5215106_1 | -
Acyl-(acyl carrier protein):phosphate acyltransferase (C16:1) | H+ + Cis-hexadec-9-enoyl-[acyl-carrier protein] (n-C16:1) + Phosphate -> Acyl carrier protein + Hexadecanoyl-phosphate (n-C16:1) | cytosol | - | MEX5214110_1 or MEX5216000_1 | -
Acyl-phosphate:glycerol-3-phosphate acyltransferase (C16:1) | Glycerol 3-phosphate + Hexadecanoyl-phosphate (n-C16:1) -> 1-hexadec-9-enoyl-sn-glycerol 3-phosphate + H+ + Phosphate | cytosol | - | MEX5213506_1 | -
1-hexadec-7-enoyl-sn-glycerol 3-phosphate O-acyltransferase (n-C16:1) | 1-hexadec-9-enoyl-sn-glycerol 3-phosphate + Cis-hexadec-9-enoyl-[acyl-carrier protein] (n-C16:1) -> Acyl carrier protein + 1,2-dihexadec-9-enoyl-sn-glycerol 3-phosphate | cytosol | 2.3.1.51 | MEX5212887_1 | -
CDP-diacylglycerol synthetase (n-C16:1) | CTP + H+ + 1,2-dihexadec-9-enoyl-sn-glycerol 3-phosphate -> CDP-1,2-dihexadec-9-enoylglycerol + Diphosphate | cytosol | 2.7.7.41 | MEX5215724_1 | -
Phosphatidylglycerol synthase (n-C16:1) | CDP-1,2-dihexadec-9-enoylglycerol + Glycerol 3-phosphate -> CMP + H+ + Phosphatidylglycerophosphate (dihexadec-9-enoyl, n-C16:1) | cytosol | 2.7.8.5 | MEX5213505_1 or MEX5215639_1 | -
Phosphatidylserine syntase (n-C16:1) | CDP-1,2-dihexadec-9-enoylglycerol + L-Serine -> CMP + H+ + Phosphatidylserine (dihexadec-9-enoyl, n-C16:1) | cytosol | 2.7.8.8 | MEX5213103_1 | -
Phosphatidylserine decarboxylase (n-C16:1) | H+ + Phosphatidylserine (dihexadec-9-enoyl, n-C16:1) -> CO2 + Phosphatidylethanolamine (dihexadec-9enoyl, n-C16:1) | cytosol | 4.1.1.65 | MEX5213104_1 | -
Acylphosphatase (C16:1) | H2O + Hexadecanoyl-phosphate (n-C16:1) -> 2 H+ + Hexadecenoate (n-C16:1) + Phosphate | cytosol | - | MEX5212704_1 | -
2-acyl-glycerophospho-ethanolamine acyltransferase (n-C16:1) | 2-Acyl-sn-glycero-3-phosphoethanolamine (n-C16:1) + ATP + Hexadecenoate (n-C16:1) -> AMP + Phosphatidylethanolamine (dihexadec-9enoyl, n-C16:1) + Diphosphate | cytosol | - | MEX5215106_1 | -
2-acyl-glycerophospho-glycerol acyltransferase (n-C16:1) | 2-Acyl-sn-glycero-3-phosphoglycerol (n-C16:1) + ATP + Hexadecenoate (n-C16:1) -> AMP + Phosphatidylglycerol (dihexadec-9-enoyl, n-C16:1) + Diphosphate | cytosol | - | MEX5215106_1 | -
Diacylglycerol kinase (n-C14:0) | 1,2-Diacyl-sn-glycerol (ditetradecanoyl, n-C14:0) + ATP -> ADP + H+ + 1,2-ditetradecanoyl-sn-glycerol 3-phosphate | cytosol | - | - | -
CDP-diacylglycerol synthetase (n-C14:0) | CTP + H+ + 1,2-ditetradecanoyl-sn-glycerol 3-phosphate -> CDP-1,2-ditetradecanoylglycerol + Diphosphate | cytosol | 2.7.7.41 | MEX5215724_1 | -
Phosphatidylglycerol synthase (n-C14:0) | CDP-1,2-ditetradecanoylglycerol + Glycerol 3-phosphate -> CMP + H+ + Phosphatidylglycerophosphate (ditetradecanoyl, n-C14:0) | cytosol | - | MEX5213505_1 or MEX5215639_1 | -
Diacylglycerol kinase (n-C16:0) | 1,2-Diacyl-sn-glycerol (dihexadecanoyl, n-C16:0) + ATP -> ADP + H+ + 1,2-dihexadecanoyl-sn-glycerol 3-phosphate | cytosol | 2.7.1.107 | - | -
CDP-diacylglycerol synthetase (n-C16:0) | CTP + H+ + 1,2-dihexadecanoyl-sn-glycerol 3-phosphate -> CDP-1,2-dihexadecanoylglycerol + Diphosphate | cytosol | 2.7.7.41 | MEX5215724_1 | -
CDP-Diacylglycerol pyrophostatase (n-C16:0) | CDP-1,2-dihexadecanoylglycerol + H2O -> CMP + 2 H+ + 1,2-dihexadecanoyl-sn-glycerol 3-phosphate | cytosol | 3.6.1.26 | - | -
Phosphatidylglycerol synthase (n-C16:0) | CDP-1,2-dihexadecanoylglycerol + Glycerol 3-phosphate -> CMP + H+ + Phosphatidylglycerophosphate (dihexadecanoyl, n-C16:0) | cytosol | 2.7.8.5 | MEX5213505_1 or MEX5215639_1 | -
Phosphatidylglycerol phosphate phosphatase (n-C16:0) | H2O + Phosphatidylglycerophosphate (dihexadecanoyl, n-C16:0) -> Phosphatidylglycerol (dihexadecanoyl, n-C16:0) + Phosphate | cytosol | 3.1.3.27 | MEX5213696_1 | -
Diacylglycerol kinase (n-C18:0) | 1,2-Diacyl-sn-glycerol (dioctadecanoyl, n-C18:0) + ATP -> ADP + H+ + 1,2-dioctadecanoyl-sn-glycerol 3-phosphate | cytosol | - | - | -
CDP-diacylglycerol synthetase (n-C18:0) | CTP + H+ + 1,2-dioctadecanoyl-sn-glycerol 3-phosphate -> CDP-1,2-dioctadecanoylglycerol + Diphosphate | cytosol | 2.7.7.41 | MEX5215724_1 | -
Phosphatidylglycerol synthase (n-C18:0) | CDP-1,2-dioctadecanoylglycerol + Glycerol 3-phosphate -> CMP + H+ + Phosphatidylglycerophosphate (dioctadecanoyl, n-C18:0) | cytosol | 2.7.8.5 | MEX5213505_1 or MEX5215639_1 | -
Diacylglycerol kinase (n-C18:1) | 1,2-Diacyl-sn-glycerol (dioctadec-11-enoyl, n-C18:1) + ATP -> ADP + H+ + 1,2-dioctadec-11-enoyl-sn-glycerol 3-phosphate | cytosol | - | - | -
CDP-diacylglycerol synthetase (n-C18:1) | CTP + H+ + 1,2-dioctadec-11-enoyl-sn-glycerol 3-phosphate -> CDP-1,2-dioctadec-11-enoylglycerol + Diphosphate | cytosol | 2.7.7.41 | MEX5215724_1 | -
Phosphatidylglycerol synthase (n-C18:1) | CDP-1,2-dioctadec-11-enoylglycerol + Glycerol 3-phosphate -> CMP + H+ + Phosphatidylglycerophosphate (dioctadec-11-enoyl, n-C18:1) | cytosol | 2.7.8.5 | MEX5213505_1 or MEX5215639_1 | -
Glycerophosphodiester phosphodiesterase (Glycerophosphocholine) | Sn-Glycero-3-phosphocholine + H2O -> Choline + Glycerol 3-phosphate + H+ | cytosol | 3.1.4.2, 3.1.4.46 | MEX5215526_1 | -
Glycerol-3-phosphate acyltransferase (C12:0) | Dodecanoyl-ACP (n-C12:0ACP) + Glycerol 3-phosphate -> 1-dodecanoyl-sn-glycerol 3-phosphate + Acyl carrier protein | cytosol | 2.3.1.15 | MEX5214110_1 | -
Glycerol-3-phosphate acyltransferase (C14:1) | Glycerol 3-phosphate + Cis-tetradec-7-enoyl-[acyl-carrier protein] (n-C14:1) -> 1-tetradec-7-enoyl-sn-glycerol 3-phosphate + Acyl carrier protein | cytosol | 2.3.1.15 | MEX5214110_1 | -
Glycerol-3-phosphate acyltransferase (C16:1) | Glycerol 3-phosphate + Cis-hexadec-9-enoyl-[acyl-carrier protein] (n-C16:1) -> 1-hexadec-9-enoyl-sn-glycerol 3-phosphate + Acyl carrier protein | cytosol | 2.3.1.15 | MEX5214110_1 | -
Lysophospholipase L2 (2-acylglycerophosphotidate, n-C14:1) | 2-tetradec-7-enoyl-sn-glycerol 3-phosphate + H2O -> Glycerol 3-phosphate + 2 H+ + Tetradecenoate (n-C14:1) | cytosol | 3.1.1.5 | - | -
Lysophospholipase L2 (2-acylglycerophosphotidate, n-C16:1) | 2-hexadec-9-enoyl-sn-glycerol 3-phosphate + H2O -> Glycerol 3-phosphate + 2 H+ + Hexadecenoate (n-C16:1) | cytosol | - | - | -
Lysophospholipase L2 (2-acylglycerophosphoethanolamine, n-C16:1) | 2-Acyl-sn-glycero-3-phosphoethanolamine (n-C16:1) + H2O -> Sn-Glycero-3-phosphoethanolamine + H+ + Hexadecenoate (n-C16:1) | cytosol | - | - | -
Glycerophosphodiester phosphodiesterase (Glycerophosphoethanolamine) | Sn-Glycero-3-phosphoethanolamine + H2O -> Ethanolamine + Glycerol 3-phosphate + H+ | cytosol | 3.1.4.2, 3.1.4.46 | MEX5215526_1 | -
Lysophospholipase L2 (2-acylglycerophosphoglycerol, n-C14:1) | 2-Acyl-sn-glycero-3-phosphoglycerol (n-C14:1) + H2O -> Glycerophosphoglycerol + H+ + Tetradecenoate (n-C14:1) | cytosol | - | - | -
Glycerophosphodiester phosphodiesterase (Glycerophosphoglycerol) | Glycerophosphoglycerol + H2O -> Glycerol 3-phosphate + Glycerol + H+ | cytosol | 3.1.4.46 | MEX5215526_1 | -
Lysophospholipase L2 (2-acylglycerophosphoglycerol, n-C16:1) | 2-Acyl-sn-glycero-3-phosphoglycerol (n-C16:1) + H2O -> Glycerophosphoglycerol + H+ + Hexadecenoate (n-C16:1) | cytosol | - | - | -
Phosphatidate phosphatase (periplasmic, n-C16:0) | H2O + 1,2-dihexadecanoyl-sn-glycerol 3-phosphate -> 1,2-Diacyl-sn-glycerol (dihexadecanoyl, n-C16:0) + Phosphate | periplasm | 3.1.3.4 | - | -
Phosphatidylglycerol phosphate phosphatase (periplasm, n-C14:0) | H2O + Phosphatidylglycerophosphate (didodecanoyl, n-C12:0) -> Phosphatidylglycerol (didodecanoyl, n-C12:0) + Phosphate | periplasm | 3.1.3.27 | - | -
Phospholipase A1 (phosphatidylglycerol, n-C12:0) (periplasm) | H2O + Phosphatidylglycerol (didodecanoyl, n-C12:0) -> 2-Acyl-sn-glycero-3-phosphoglycerol (n-C12:0) + Dodecanoate (n-C12:0) + H+ | periplasm | - | - | -
Phospholipase A2 (phosphatidylglycerol, n-C12:0) (periplasm) | H2O + Phosphatidylglycerol (didodecanoyl, n-C12:0) -> 1-Acyl-sn-glycero-3-phosphoglycerol (n-C12:0) + Dodecanoate (n-C12:0) + H+ | periplasm | - | - | -
Lysophospholipase L1 (2-acylglycerophosphoglycerol, n-C12:0) (periplasm) | 1-Acyl-sn-glycero-3-phosphoglycerol (n-C12:0) + H2O -> Dodecanoate (n-C12:0) + Glycerophosphoglycerol + H+ | periplasm | - | MEX5212787_1 | -
Phosphatidylglycerol phosphate phosphatase (periplasm, n-C14:0) | H2O + Phosphatidylglycerophosphate (ditetradecanoyl, n-C14:0) -> Phosphatidylglycerol (ditetradecanoyl, n-C14:0) + Phosphate | periplasm | - | - | -
Cardiolipin synthase (periplasmic, n-C14:0) | 2 Phosphatidylglycerol (ditetradecanoyl, n-C14:0) <-> Cardiolipin (tetratetradecanoyl, n-C14:0) + Glycerol | periplasm | - | - | -
Cardiolipin hydrolase (periplasm, n-C14:0) | Cardiolipin (tetratetradecanoyl, n-C14:0) + H2O -> H+ + 1,2-ditetradecanoyl-sn-glycerol 3-phosphate + Phosphatidylglycerol (ditetradecanoyl, n-C14:0) | periplasm | - | - | -
Phosphatidate phosphatase (periplasmic, n-C14:0) | H2O + 1,2-ditetradecanoyl-sn-glycerol 3-phosphate -> 1,2-Diacyl-sn-glycerol (ditetradecanoyl, n-C14:0) + Phosphate | periplasm | - | - | -
Phospholipase A1 (phosphatidylglycerol, n-C14:0) (periplasm) | H2O + Phosphatidylglycerol (ditetradecanoyl, n-C14:0) -> 2-Acyl-sn-glycero-3-phosphoglycerol (n-C14:0) + H+ + Tetradecanoate (n-C14:0) | periplasm | - | - | -
Cardiolipin synthase (periplasmic, n-C18:0) | 2 Phosphatidylglycerol (dioctadecanoyl, n-C18:0) <-> Cardiolipin (tetraoctadecanoyl, n-C18:0) + Glycerol | periplasm | - | - | -
Cardiolipin hydrolase (periplasm, n-C18:0) | Cardiolipin (tetraoctadecanoyl, n-C18:0) + H2O -> H+ + 1,2-dioctadecanoyl-sn-glycerol 3-phosphate + Phosphatidylglycerol (dioctadecanoyl, n-C18:0) | periplasm | - | - | -
Phosphatidate phosphatase (periplasmic, n-C18:0) | H2O + 1,2-dioctadecanoyl-sn-glycerol 3-phosphate -> 1,2-Diacyl-sn-glycerol (dioctadecanoyl, n-C18:0) + Phosphate | periplasm | - | - | -
Phospholipase A1 (phosphatidylglycerol, n-C18:0) (periplasm) | H2O + Phosphatidylglycerol (dioctadecanoyl, n-C18:0) -> 2-Acyl-sn-glycero-3-phosphoglycerol (n-C18:0) + H+ + Octadecanoate (n-C18:0) | periplasm | - | - | -
Cardiolipin synthase (periplasmic, n-C18:1) | 2 Phosphatidylglycerol (dioctadec-11-enoyl, n-C18:1) <-> Cardiolipin (tetraoctadec-11-enoyl, n-C18:1) + Glycerol | periplasm | - | - | -
Cardiolipin hydrolase (periplasm, n-C18:1) | Cardiolipin (tetraoctadec-11-enoyl, n-C18:1) + H2O -> H+ + 1,2-dioctadec-11-enoyl-sn-glycerol 3-phosphate + Phosphatidylglycerol (dioctadec-11-enoyl, n-C18:1) | periplasm | - | - | -
Phosphatidate phosphatase (periplasmic, n-C18:1) | H2O + 1,2-dioctadec-11-enoyl-sn-glycerol 3-phosphate -> 1,2-Diacyl-sn-glycerol (dioctadec-11-enoyl, n-C18:1) + Phosphate | periplasm | - | - | -
Phospholipase A1 (phosphatidylglycerol, n-C18:1) (periplasm) | H2O + Phosphatidylglycerol (dioctadec-11-enoyl, n-C18:1) -> 2-Acyl-sn-glycero-3-phosphoglycerol (n-C18:1) + H+ + Octadecenoate (n-C18:1) | periplasm | - | - | -
Phosphatidylglycerol phosphate phosphatase (periplasm, n-C14:1) | H2O + Phosphatidylglycerophosphate (ditetradec-7-enoyl, n-C14:1) -> Phosphatidylglycerol (ditetradec-7-enoyl, n-C14:1) + Phosphate | periplasm | - | - | -
Phospholipase A1 (phosphatidylglycerol, n-C14:1) (periplasm) | H2O + Phosphatidylglycerol (ditetradec-7-enoyl, n-C14:1) -> 2-Acyl-sn-glycero-3-phosphoglycerol (n-C14:1) + H+ + Tetradecenoate (n-C14:1) | periplasm | - | - | -
Phosphatidylglycerol phosphate phosphatase (periplasm, n-C16:0) | H2O + Phosphatidylglycerophosphate (dihexadecanoyl, n-C16:0) -> Phosphatidylglycerol (dihexadecanoyl, n-C16:0) + Phosphate | periplasm | 3.1.3.27 | - | -
Phospholipase A1 (phosphatidylglycerol, n-C16:0) (periplasm) | H2O + Phosphatidylglycerol (dihexadecanoyl, n-C16:0) -> 2-Acyl-sn-glycero-3-phosphoglycerol (n-C16:0) + H+ + Hexadecanoate (n-C16:0) | periplasm | - | - | -
Phosphatidylglycerol phosphate phosphatase (periplasm, n-C16:1) | H2O + Phosphatidylglycerophosphate (dihexadec-9-enoyl, n-C16:1) -> Phosphatidylglycerol (dihexadec-9-enoyl, n-C16:1) + Phosphate | periplasm | 3.1.3.27 | - | -
Phospholipase A1 (phosphatidylglycerol, n-C16:1) (periplasm) | H2O + Phosphatidylglycerol (dihexadec-9-enoyl, n-C16:1) -> 2-Acyl-sn-glycero-3-phosphoglycerol (n-C16:1) + H+ + Hexadecenoate (n-C16:1) | periplasm | - | - | -
Phosphatidylglycerol phosphate phosphatase (periplasm, n-C18:0) | H2O + Phosphatidylglycerophosphate (dioctadecanoyl, n-C18:0) -> Phosphatidylglycerol (dioctadecanoyl, n-C18:0) + Phosphate | periplasm | 3.1.3.27 | - | -
Phosphatidylglycerol phosphate phosphatase (periplasm, n-C18:1) | H2O + Phosphatidylglycerophosphate (dioctadec-11-enoyl, n-C18:1) -> Phosphatidylglycerol (dioctadec-11-enoyl, n-C18:1) + Phosphate | periplasm | 3.1.3.27 | - | -
Phospholipase A1 (phosphatidate, n-C14:1) (periplasm) | H2O + 1,2-ditetradec-7-enoyl-sn-glycerol 3-phosphate -> 2-tetradec-7-enoyl-sn-glycerol 3-phosphate + Tetradecenoate (n-C14:1) | periplasm | 3.1.1.32 | - | -
Phospholipase A1 (phosphatidate, n-C16:1) (periplasm) | H2O + 1,2-dihexadec-9-enoyl-sn-glycerol 3-phosphate -> 2-hexadec-9-enoyl-sn-glycerol 3-phosphate + Hexadecenoate (n-C16:1) | periplasm | - | - | -
Phospholipase A1 (phosphatidylethanolamine, n-C12:0) (periplasm) | H2O + Phosphatidylethanolamine (didodecanoyl, n-C12:0) -> 2-Acyl-sn-glycero-3-phosphoethanolamine (n-C12:0) + Dodecanoate (n-C12:0) + H+ | periplasm | - | - | -
Phospholipase A1 (phosphatidylethanolamine, n-C14:0) (periplasm) | H2O + Phosphatidylethanolamine (ditetradecanoyl, n-C14:0) -> 2-Acyl-sn-glycero-3-phosphoethanolamine (n-C14:0) + H+ + Tetradecanoate (n-C14:0) | periplasm | - | - | -
Phospholipase A1 (phosphatidylethanolamine, n-C14:1) (periplasm) | H2O + Phosphatidylethanolamine (ditetradec-7-enoyl, n-C14:1) -> 2-Acyl-sn-glycero-3-phosphoethanolamine (n-C14:1) + H+ + Tetradecenoate (n-C14:1) | periplasm | - | - | -
Phospholipase A1 (phosphatidylethanolamine, n-C16:0) (periplasm) | H2O + Phosphatidylethanolamine (dihexadecanoyl, n-C16:0) -> 2-Acyl-sn-glycero-3-phosphoethanolamine (n-C16:0) + H+ + Hexadecanoate (n-C16:0) | periplasm | 3.1.1.32 | - | -
Phospholipase A1 (phosphatidylethanolamine, n-C16:1) (periplasm) | H2O + Phosphatidylethanolamine (dihexadec-9enoyl, n-C16:1) -> 2-Acyl-sn-glycero-3-phosphoethanolamine (n-C16:1) + H+ + Hexadecenoate (n-C16:1) | periplasm | - | - | -
Phospholipase A1 (phosphatidylethanolamine, n-C18:0) (periplasm) | H2O + Phosphatidylethanolamine (dioctadecanoyl, n-C18:0) -> 2-Acyl-sn-glycero-3-phosphoethanolamine (n-C18:0) + H+ + Octadecanoate (n-C18:0) | periplasm | 3.1.1.32 | - | -
Phospholipase A1 (phosphatidylethanolamine, n-C18:1) (periplasm) | H2O + Phosphatidylethanolamine (dioctadec-11-enoyl, n-C18:1) -> 2-Acyl-sn-glycero-3-phosphoethanolamine (n-C18:1) + H+ + Octadecenoate (n-C18:1) | periplasm | - | - | -
Phospholipase A2 (phosphatidate, n-C12:0) (periplasm) | H2O + 1,2-didodecanoyl-sn-glycerol 3-phosphate -> 1-dodecanoyl-sn-glycerol 3-phosphate + Dodecanoate (n-C12:0) + H+ | periplasm | 3.1.1.4 | - | -
Lysophospholipase L1 (2-acylglycerophosphotidate, n-C12:0) (periplasm) | 1-dodecanoyl-sn-glycerol 3-phosphate + H2O -> Dodecanoate (n-C12:0) + Glycerol 3-phosphate + H+ | periplasm | 3.1.1.5 | MEX5212787_1 | -
Phospholipase A2 (phosphatidylethanolamine, n-C12:0) (periplasm) | H2O + Phosphatidylethanolamine (didodecanoyl, n-C12:0) -> 1-Acyl-sn-glycero-3-phosphoethanolamine (n-C12:0) + Dodecanoate (n-C12:0) + H+ | periplasm | - | - | -
Lysophospholipase L1 (2-acylglycerophosphoethanolamine, n-C12:0) (periplasm) | 1-Acyl-sn-glycero-3-phosphoethanolamine (n-C12:0) + H2O -> Dodecanoate (n-C12:0) + Sn-Glycero-3-phosphoethanolamine + H+ | periplasm | - | MEX5212787_1 | -
Phospholipase A2 (phosphatidylethanolamine, n-C14:1) (periplasm) | H2O + Phosphatidylethanolamine (ditetradec-7-enoyl, n-C14:1) -> 1-Acyl-sn-glycero-3-phosphoethanolamine (n-C14:1) + H+ + Tetradecenoate (n-C14:1) | periplasm | - | - | -
Lysophospholipase L1 (2-acylglycerophosphoethanolamine, n-C14:1) (periplasm) | 1-Acyl-sn-glycero-3-phosphoethanolamine (n-C14:1) + H2O -> Sn-Glycero-3-phosphoethanolamine + H+ + Tetradecenoate (n-C14:1) | periplasm | - | MEX5212787_1 | -

Genes: MEX5215106_1, MEX5214110_1, MEX5216000_1, MEX5212887_1, MEX5213506_1, MEX5212704_1, MEX5215724_1, MEX5215526_1, MEX5212787_1, MEX5213696_1, MEX5213505_1, MEX5215639_1, MEX5213104_1, MEX5213103_1